N(7)-methylguanine-tRNA biosynthesis in Listeria cornellensis FSL F6-0969

Class: tRNA modification. Proteins placed by automatic annotation (unreviewed entries).

Member: tRNA (guanine(46)-N(7))-methyltransferase (EC 2.1.1.33). Genes: trmB (PCORN_10017, W7BRW7)
  guanosine(46) in tRNA + S-adenosyl-L-methionine = N(7)-methylguanosine(46) in tRNA + S-adenosyl-L-homocysteine [RHEA:42708]
